MapMan bin: Protein homeostasis > ubiquitin-proteasome system > N-degron pathways > Pro/N-degron pathway > GID ubiquitination complex > component GID5
Species: Marchantia polymorpha
Database: MapMan bin assignment (PLAZA 5.0)
Identifier: 19.2.1.3.1.5
Parent bin: Protein homeostasis > ubiquitin-proteasome system > N-degron pathways > Pro/N-degron pathway > GID ubiquitination complex

Genes assigned to this bin (1):
- Mapoly0179s0020
